MapMan bin: Redox homeostasis
Species: Gossypium hirsutum
Database: MapMan bin assignment (PLAZA 5.0)
Identifier: 10
Child terms with annotated genes: Redox homeostasis > controlled reactive oxygen generation (27); Redox homeostasis > enzymatic reactive oxygen scavenging (44); Redox homeostasis > glutathione-based redox regulation (135); Redox homeostasis > thiol-based redox regulation (109); Redox homeostasis > ascorbate-based redox regulation (101); Redox homeostasis > tocopherol biosynthesis (30)

Redox homeostasis > controlled reactive oxygen generation (27):
Gohir.A09G114800, Gohir.D01G104200, Gohir.A07G094300, Gohir.A03G055250, Gohir.D07G016600, Gohir.A11G267300, Gohir.D07G098800, Gohir.D05G261500, Gohir.A01G115900, Gohir.D12G197600, Gohir.D12G234200, Gohir.A12G233100, Gohir.D05G197600, Gohir.D03G079000, Gohir.D09G111500, Gohir.A05G259500, Gohir.D03G111400, Gohir.A02G104800, Gohir.A05G194400, Gohir.A12G182600, Gohir.A07G016800, Gohir.D11G277300, Gohir.D07G050200, Gohir.D12G185700, Gohir.A12G195200,
Gohir.D08G134200, Gohir.A07G045800

Redox homeostasis > enzymatic reactive oxygen scavenging (44):
Gohir.A01G105000, Gohir.A02G177300, Gohir.A05G086900, Gohir.A05G179100, Gohir.A05G278100, Gohir.A07G033400, Gohir.A07G045200, Gohir.A07G170956, Gohir.A08G069600, Gohir.A08G074000, Gohir.A08G176000, Gohir.A08G182000, Gohir.A08G185400, Gohir.A09G088700, Gohir.A09G168600, Gohir.A10G178700, Gohir.A11G234400, Gohir.A12G227700, Gohir.A12G227900, Gohir.A13G061700, Gohir.A13G100600, Gohir.A13G166100, Gohir.D01G090200, Gohir.D03G002600, Gohir.D05G088150,
Gohir.D05G182300, Gohir.D05G279800, Gohir.D07G037000, Gohir.D07G049600, Gohir.D07G177666, Gohir.D08G078300, Gohir.D08G083200, Gohir.D08G194800, Gohir.D08G200600, Gohir.D08G203500, Gohir.D09G088400, Gohir.D09G164460, Gohir.D10G185400, Gohir.D11G245400, Gohir.D12G230200, Gohir.D12G230400, Gohir.D13G060300, Gohir.D13G104200, Gohir.D13G169000

Redox homeostasis > glutathione-based redox regulation (135):
Gohir.A01G218300, Gohir.A01G218400, Gohir.A02G025700, Gohir.A02G026500, Gohir.A02G026600, Gohir.A02G026700, Gohir.A02G026800, Gohir.A02G026801, Gohir.A02G026900, Gohir.A02G027000, Gohir.A02G027200, Gohir.A02G110700, Gohir.A02G114802, Gohir.A03G046400, Gohir.A03G167300, Gohir.A04G047400, Gohir.A04G047500, Gohir.A04G047701, Gohir.A04G047800, Gohir.A04G097000, Gohir.A04G097100, Gohir.A04G097300, Gohir.A05G306901, Gohir.A06G043400, Gohir.A06G077600,
Gohir.A06G107600, Gohir.A07G000700, Gohir.A07G074300, Gohir.A07G176500, Gohir.A07G202766, Gohir.A08G023800, Gohir.A08G117500, Gohir.A08G164600, Gohir.A08G181700, Gohir.A08G181800, Gohir.A09G054100, Gohir.A09G160500, Gohir.A09G161200, Gohir.A09G161400, Gohir.A09G161500, Gohir.A09G192401, Gohir.A10G068200, Gohir.A10G208500, Gohir.A11G022100, Gohir.A11G022200, Gohir.A11G115700, Gohir.A11G134900, Gohir.A11G157300, Gohir.A11G195400, Gohir.A11G200248,
Gohir.A11G224810, Gohir.A11G225300, Gohir.A11G302633, Gohir.A12G010100, Gohir.A12G101900, Gohir.A12G227533, Gohir.A12G227600, Gohir.A13G012450, Gohir.A13G020900, Gohir.A13G088500, Gohir.A13G152300, Gohir.A13G152500, Gohir.A13G154000, Gohir.D01G139000, Gohir.D01G207200, Gohir.D02G032800, Gohir.D02G033500, Gohir.D02G033600, Gohir.D02G033800, Gohir.D02G033900, Gohir.D02G034100, Gohir.D02G034150, Gohir.D02G034200, Gohir.D02G034300, Gohir.D02G034400,
Gohir.D02G034500, Gohir.D02G034600, Gohir.D02G034800, Gohir.D02G035000, Gohir.D02G035100, Gohir.D02G190400, Gohir.D03G069006, Gohir.D03G120750, Gohir.D03G120800, Gohir.D03G121433, Gohir.D04G089000, Gohir.D04G136800, Gohir.D04G136900, Gohir.D04G137100, Gohir.D05G332700, Gohir.D06G044200, Gohir.D06G082100, Gohir.D06G100432, Gohir.D06G109900, Gohir.D07G001100, Gohir.D07G079000, Gohir.D07G183600, Gohir.D07G209000, Gohir.D08G138300, Gohir.D08G200300,
Gohir.D08G200400, Gohir.D09G053100, Gohir.D09G156100, Gohir.D09G156900, Gohir.D09G157000, Gohir.D09G157101, Gohir.D09G186600, Gohir.D10G083000, Gohir.D10G083050, Gohir.D10G146600, Gohir.D10G184701, Gohir.D10G216800, Gohir.D11G021800, Gohir.D11G021900, Gohir.D11G066500, Gohir.D11G120600, Gohir.D11G141100, Gohir.D11G164300, Gohir.D11G222600, Gohir.D11G232100, Gohir.D11G232600, Gohir.D11G236100, Gohir.D11G318166, Gohir.D12G010200, Gohir.D12G104900,
Gohir.D12G229900, Gohir.D12G230100, Gohir.D13G013601, Gohir.D13G021400, Gohir.D13G101500, Gohir.D13G156700, Gohir.D13G156750, Gohir.D13G156800, Gohir.D13G156900, Gohir.D13G158600

Redox homeostasis > thiol-based redox regulation (109):
- Gohir.A01G073900
- Gohir.A01G109100
- Gohir.A01G141800
- Gohir.A01G209900
- Gohir.A02G096100
- Gohir.A02G107400
- Gohir.A03G060500
- Gohir.A03G080200
- Gohir.A03G128000
- Gohir.A03G138800
- Gohir.A03G168400
- Gohir.A03G212400
- Gohir.A04G051800
- Gohir.A04G061100
- Gohir.A04G109000
- Gohir.A05G024700
- Gohir.A05G132000
- Gohir.A05G167700
- Gohir.A05G182700
- Gohir.A05G183725
- Gohir.A05G244100
- Gohir.A05G294600
- Gohir.A05G320800
- Gohir.A05G364400
- Gohir.A06G072000
- Gohir.A06G180500
- Gohir.A07G054800
- Gohir.A07G217600
- Gohir.A08G057700
- Gohir.A08G233400
- Gohir.A08G241900
- Gohir.A08G246600
- Gohir.A09G020700
- Gohir.A09G024500
- Gohir.A09G213668
- Gohir.A09G232100
- Gohir.A09G248700
- Gohir.A10G096900
- Gohir.A10G124400
- Gohir.A10G153000
- Gohir.A10G176000
- Gohir.A10G186600
- Gohir.A11G002800
- Gohir.A11G031800
- Gohir.A11G179200
- Gohir.A11G240000
- Gohir.A12G011400
- Gohir.A12G031400
- Gohir.A12G060100
- Gohir.A12G178550
- Gohir.A12G195900
- Gohir.A13G101600
- Gohir.A13G114500
- Gohir.A13G166700
- Gohir.D01G060400
- Gohir.D01G095800
- Gohir.D01G101800
- Gohir.D01G198800
- Gohir.D02G096300
- Gohir.D02G151400
- Gohir.D02G161700
- Gohir.D02G191500
- Gohir.D02G233900
- Gohir.D03G069600
- Gohir.D03G087400
- Gohir.D03G105550
- Gohir.D04G050400
- Gohir.D04G089600
- Gohir.D04G095100
- Gohir.D04G148500
- Gohir.D05G026200
- Gohir.D05G031000
- Gohir.D05G131900
- Gohir.D05G170700
- Gohir.D05G185700
- Gohir.D05G186500
- Gohir.D05G192850
- Gohir.D05G245100
- Gohir.D05G295200
- Gohir.D05G323000
- Gohir.D06G070500
- Gohir.D06G187300
- Gohir.D07G059100
- Gohir.D07G059200
- Gohir.D07G224700
- Gohir.D08G067000
- Gohir.D08G253600
- Gohir.D08G262700
- Gohir.D08G267800
- Gohir.D09G020200
- Gohir.D09G233200
- Gohir.D09G249700
- Gohir.D10G091200
- Gohir.D10G113200
- Gohir.D10G141900
- Gohir.D10G182600
- Gohir.D10G193500
- Gohir.D11G002400
- Gohir.D11G030500
- Gohir.D11G186900
- Gohir.D11G249500
- Gohir.D12G011800
- Gohir.D12G040900
- Gohir.D12G060200
- Gohir.D12G181000
- Gohir.D12G198700
- Gohir.D13G105100
- Gohir.D13G117400
- Gohir.D13G169900

Redox homeostasis > ascorbate-based redox regulation (101):
- Gohir.A06G098220
- Gohir.D04G061500
- Gohir.A12G031200
- Gohir.A07G022900
- Gohir.A13G137200
- Gohir.A08G195900
- Gohir.A09G027000
- Gohir.A11G163700
- Gohir.A06G045600
- Gohir.A03G112500
- Gohir.A05G236200
- Gohir.D11G093800
- Gohir.D13G235400
- Gohir.D01G197200
- Gohir.A12G233700
- Gohir.A13G029600
- Gohir.D08G110700
- Gohir.D12G041100
- Gohir.D08G232000
- Gohir.D03G117400
- Gohir.D07G077200
- Gohir.A05G351200
- Gohir.A01G167400
- Gohir.D09G136700
- Gohir.A08G196100
- Gohir.D01G069800
- Gohir.A08G129900
- Gohir.D02G122700
- Gohir.A01G083300
- Gohir.D02G226200
- Gohir.A10G103200
- Gohir.D12G174500
- Gohir.D06G034700
- Gohir.D08G151400
- Gohir.D13G141700
- Gohir.D03G008000
- Gohir.A10G211200
- Gohir.A07G072700
- Gohir.A05G100600
- Gohir.A13G229900
- Gohir.D02G137050
- Gohir.D12G108800
- Gohir.D12G052200
- Gohir.A09G181200
- Gohir.D13G027900
- Gohir.A11G127600
- Gohir.D04G123800
- Gohir.D10G235400
- Gohir.D07G083700
- Gohir.D12G233700
- Gohir.A12G104900
- Gohir.A05G347500
- Gohir.D11G133000
- Gohir.A02G172100
- Gohir.D07G147700
- Gohir.A06G033800
- Gohir.A08G196000
- Gohir.D06G046100
- Gohir.A13G104400
- Gohir.D10G008400
- Gohir.D06G100300
- Gohir.A12G116100
- Gohir.D08G213200
- Gohir.D05G100400
- Gohir.D05G238400
- Gohir.D07G026500
- Gohir.A13G144000
- Gohir.A05G175000
- Gohir.A10G008700
- Gohir.A08G215300
- Gohir.A11G308400
- Gohir.A01G207800
- Gohir.D09G026700
- Gohir.A08G195700
- Gohir.A08G099400
- Gohir.D11G323800
- Gohir.A12G053500
- Gohir.D08G213100
- Gohir.D13G148800
- Gohir.A12G172100
- Gohir.A03G093500
- Gohir.D05G373300
- Gohir.D04G115900
- Gohir.A04G084900
- Gohir.D10G143400
- Gohir.A10G122600
- Gohir.A07G142000
- Gohir.A03G204900
- Gohir.D10G219500
- Gohir.A03G049900
- Gohir.1Z049737
- Gohir.A10G223100
- Gohir.D01G158600
- Gohir.A09G137900
- Gohir.D12G119600
- Gohir.D08G213000
- Gohir.D10G087366
- Gohir.D11G170000
- Gohir.A07G078600
- Gohir.A11G089500
- Gohir.D13G107800

Redox homeostasis > tocopherol biosynthesis (30):
- Gohir.D13G162300
- Gohir.A03G027900
- Gohir.D11G131200
- Gohir.A05G047400
- Gohir.D11G303400
- Gohir.A02G114300
- Gohir.D07G086000
- Gohir.D07G026100
- Gohir.D05G049300
- Gohir.A13G233600
- Gohir.A07G022700
- Gohir.A08G063400
- Gohir.A07G080400
- Gohir.D13G216300
- Gohir.A11G125800
- Gohir.D02G041700
- Gohir.D10G149800
- Gohir.D13G152212
- Gohir.A13G157500
- Gohir.D08G072000
- Gohir.D03G055300
- Gohir.A11G289100
- Gohir.A02G034900
- Gohir.A05G290500
- Gohir.A13G147200
- Gohir.D05G291700
- Gohir.A10G117300
- Gohir.D13G239200
- Gohir.D03G140600
- Gohir.A13G212200
